Thiamine metabolism in Rahnella sp. (strain Y9602)
Subsystem of Path2Models BMID000000140253, a genome-scale metabolic model of Rahnella sp. (strain Y9602). It holds 13 reactions and 11 genes.
The model assigns no subsystems; reactions are grouped by the KEGG pathway of their KEGG reaction, so a group may be only a fragment of its pathway. Arrows are two-way because the pipeline did not curate directions.

- L-cysteine zwitterion + [Enzyme]-cysteine <=> L-alanine zwitterion + [Enzyme]-S-sulfanylcysteine in the intracellular. L-cysteine:[ThiI] sulfurtransferase (EC 2.8.1.7), encoded by Rahaq_1036 or Rahaq_2795.
- [Enzyme]-S-sulfanylcysteine + C15813 <=> C15814 in the intracellular. R07461, encoded by Rahaq_3369.
- H(+) + ADP + 4-methyl-5-(2-phosphonatooxyethyl)thiazole(2-) <=> ATP + 5-(2-hydroxyethyl)-4-methylthiazole in the intracellular. ATP:4-methyl-5-(2-hydroxyethyl)-thiazole 2-phosphotransferase (EC 2.7.1.50), encoded by Rahaq_1063.
- 2-Methyl-4-amino-5-hydroxymethylpyrimidine diphosphate + ADP <=> ATP + 4-amino-2-methyl-5-phosphonatomethylpyrimidine(2-) in the intracellular. ATP:4-amino-2-methyl-5-phosphomethylpyrimidine phosphotransferase (EC 2.7.4.7), encoded by Rahaq_1064.
- H(+) + ADP + 4-amino-2-methyl-5-phosphonatomethylpyrimidine(2-) <=> ATP + 4-amino-5-hydroxymethyl-2-methylpyrimidine in the intracellular. ATP:4-amino-5-hydroxymethyl-2-methylpyrimidine 5-phosphotransferase (EC 2.7.1.49), encoded by Rahaq_1064.
- 4-amino-5-hydroxymethyl-2-methylpyrimidine <=> 5-amino-1-(5-phosphonato-D-ribosyl)imidazol-3-ium in the intracellular. R03472, encoded by Rahaq_4126.
- H(+) + 2-Methyl-4-amino-5-hydroxymethylpyrimidine diphosphate + 4-methyl-5-(2-phosphonatooxyethyl)thiazole(2-) <=> diphosphate(3-) + thiamine(1+) monophosphate(2-) in the intracellular. 2-methyl-4-amino-5-hydroxymethylpyrimidine-diphosphate:4-methyl-5-(2-phosphoethyl)-thiazole 2-methyl-4-aminopyridine-5-methenyltransferase (EC 2.5.1.3), encoded by Rahaq_4127.
- diphosphate(3-) + C15813 <=> C15810 + ATP in the intracellular. ATP:[ThiS] adenylyltransferase (EC 2.7.7.73), encoded by Rahaq_4128.
- ATP + thiamine(1+) monophosphate(2-) <=> ADP + Thiamine diphosphate in the intracellular. ATP:thiamin-phosphate phosphotransferase (EC 2.7.4.16), encoded by Rahaq_3375.
- H2O + Thiamine diphosphate <=> H(+) + thiamine(1+) monophosphate(2-) + phosphate in the intracellular. Thiamin diphosphate phosphohydrolase (EC 3.6.1.15), encoded by Rahaq_3375.
- H(+) + thiamine(1+) monophosphate(2-) + ADP <=> ATP + Thiamine in the intracellular. ATP:thiamine phosphotransferase (EC 2.7.1.89), encoded by Rahaq_2942.
- H2O + thiamine(1+) monophosphate(2-) <=> phosphate + Thiamine in the intracellular. thiamin monophosphate phosphohydrolase (EC 3.1.3.-), encoded by Rahaq_2942.
- H(+) + pyruvate + D-glyceraldehyde 3-phosphate <=> CO(2) + 1-deoxy-D-xylulose 5-phosphate(2-) in the intracellular. 1-Deoxy-D-xylulose-5-phosphate pyruvate-lyase (carboxylating) (EC 2.2.1.7), encoded by Rahaq_3372.